# Oropetium_20150105_14787 targets (part 2 of 2)

Organism: Oropetium thomaeum
Source: PlantRegMap
Method: promoter scan with the factor's binding motif, no further support

Genes with the motif in their promoter, continued:
Oropetium_20150105_14114, Oropetium_20150105_17454, Oropetium_20150105_11361, Oropetium_20150105_14952, Oropetium_20150105_16414, Oropetium_20150105_11958, Oropetium_20150105_23470, Oropetium_20150105_27418, Oropetium_20150105_17829, Oropetium_20150105_03015, Oropetium_20150105_18845, Oropetium_20150105_04771, Oropetium_20150105_25781, Oropetium_20150105_15328, Oropetium_20150105_12508, Oropetium_20150105_27967, Oropetium_20150105_11682, Oropetium_20150105_17322, Oropetium_20150105_01836, Oropetium_20150105_28421, Oropetium_20150105_26288, Oropetium_20150105_20096, Oropetium_20150105_20628, Oropetium_20150105_18775, Oropetium_20150105_06490,
Oropetium_20150105_16776, Oropetium_20150105_16600, Oropetium_20150105_25362, Oropetium_20150105_17747, Oropetium_20150105_15301, Oropetium_20150105_26038, Oropetium_20150105_03393, Oropetium_20150105_24895, Oropetium_20150105_13938, Oropetium_20150105_24931, Oropetium_20150105_17998, Oropetium_20150105_20473, Oropetium_20150105_26919, Oropetium_20150105_00186, Oropetium_20150105_26453, Oropetium_20150105_21941, Oropetium_20150105_02299, Oropetium_20150105_03295, Oropetium_20150105_13105, Oropetium_20150105_05521, Oropetium_20150105_16263, Oropetium_20150105_27076, Oropetium_20150105_06684, Oropetium_20150105_18707, Oropetium_20150105_27991,
Oropetium_20150105_13698, Oropetium_20150105_04857, Oropetium_20150105_02085, Oropetium_20150105_27217, Oropetium_20150105_23284, Oropetium_20150105_04038, Oropetium_20150105_15573, Oropetium_20150105_03229, Oropetium_20150105_07300, Oropetium_20150105_08619, Oropetium_20150105_27664, Oropetium_20150105_23918, Oropetium_20150105_14180, Oropetium_20150105_14486, Oropetium_20150105_19389, Oropetium_20150105_04317, Oropetium_20150105_27477, Oropetium_20150105_15449, Oropetium_20150105_10496, Oropetium_20150105_14292, Oropetium_20150105_27936, Oropetium_20150105_05159, Oropetium_20150105_14172, Oropetium_20150105_05450, Oropetium_20150105_17241,
Oropetium_20150105_15576, Oropetium_20150105_27905, Oropetium_20150105_01237, Oropetium_20150105_18343, Oropetium_20150105_05212, Oropetium_20150105_27718, Oropetium_20150105_25657, Oropetium_20150105_24058, Oropetium_20150105_19582, Oropetium_20150105_14133, Oropetium_20150105_13281, Oropetium_20150105_13838, Oropetium_20150105_18573, Oropetium_20150105_08611, Oropetium_20150105_03712, Oropetium_20150105_28308, Oropetium_20150105_01057, Oropetium_20150105_17640, Oropetium_20150105_25322, Oropetium_20150105_16449, Oropetium_20150105_17494, Oropetium_20150105_17753, Oropetium_20150105_23976, Oropetium_20150105_07291, Oropetium_20150105_06052,
Oropetium_20150105_04674, Oropetium_20150105_16192, Oropetium_20150105_12300, Oropetium_20150105_26403, Oropetium_20150105_19048, Oropetium_20150105_05575, Oropetium_20150105_05730, Oropetium_20150105_00132, Oropetium_20150105_08774, Oropetium_20150105_11198, Oropetium_20150105_27321, Oropetium_20150105_02650, Oropetium_20150105_23047, Oropetium_20150105_14519, Oropetium_20150105_27992, Oropetium_20150105_09195, Oropetium_20150105_27142, Oropetium_20150105_14854, Oropetium_20150105_27712, Oropetium_20150105_23823, Oropetium_20150105_08727, Oropetium_20150105_16917, Oropetium_20150105_11232, Oropetium_20150105_26966, Oropetium_20150105_17566,
Oropetium_20150105_13822, Oropetium_20150105_08817, Oropetium_20150105_27048, Oropetium_20150105_18251, Oropetium_20150105_04501, Oropetium_20150105_04886, Oropetium_20150105_18752, Oropetium_20150105_04719, Oropetium_20150105_03216, Oropetium_20150105_20863, Oropetium_20150105_11809, Oropetium_20150105_18016, Oropetium_20150105_11940, Oropetium_20150105_13007, Oropetium_20150105_24202, Oropetium_20150105_27140, Oropetium_20150105_17014, Oropetium_20150105_00217, Oropetium_20150105_12618, Oropetium_20150105_09482, Oropetium_20150105_15766, Oropetium_20150105_24302, Oropetium_20150105_04814, Oropetium_20150105_15441, Oropetium_20150105_03329,
Oropetium_20150105_06024, Oropetium_20150105_02276, Oropetium_20150105_16954, Oropetium_20150105_18728, Oropetium_20150105_21348, Oropetium_20150105_19806, Oropetium_20150105_25207, Oropetium_20150105_26440, Oropetium_20150105_02907, Oropetium_20150105_01794, Oropetium_20150105_11670, Oropetium_20150105_09749, Oropetium_20150105_05963, Oropetium_20150105_06616, Oropetium_20150105_13474, Oropetium_20150105_14806, Oropetium_20150105_26496, Oropetium_20150105_27851, Oropetium_20150105_09190, Oropetium_20150105_17191, Oropetium_20150105_26480, Oropetium_20150105_09916, Oropetium_20150105_16934, Oropetium_20150105_18172, Oropetium_20150105_14802,
Oropetium_20150105_02402, Oropetium_20150105_12663, Oropetium_20150105_05433, Oropetium_20150105_12343, Oropetium_20150105_20316, Oropetium_20150105_05680, Oropetium_20150105_20397, Oropetium_20150105_00606, Oropetium_20150105_24867, Oropetium_20150105_18567, Oropetium_20150105_08967, Oropetium_20150105_01743, Oropetium_20150105_18952, Oropetium_20150105_12907, Oropetium_20150105_06525, Oropetium_20150105_27473, Oropetium_20150105_14106, Oropetium_20150105_07016, Oropetium_20150105_08887, Oropetium_20150105_04135, Oropetium_20150105_26579, Oropetium_20150105_16803, Oropetium_20150105_22953, Oropetium_20150105_16940, Oropetium_20150105_12001,
Oropetium_20150105_26914, Oropetium_20150105_01422, Oropetium_20150105_18635, Oropetium_20150105_01166, Oropetium_20150105_07769, Oropetium_20150105_00402, Oropetium_20150105_26114, Oropetium_20150105_17373, Oropetium_20150105_18248, Oropetium_20150105_06383, Oropetium_20150105_25899, Oropetium_20150105_18064, Oropetium_20150105_08678, Oropetium_20150105_10909, Oropetium_20150105_23374, Oropetium_20150105_04453, Oropetium_20150105_21878, Oropetium_20150105_18568, Oropetium_20150105_14298, Oropetium_20150105_17139, Oropetium_20150105_20328, Oropetium_20150105_22885, Oropetium_20150105_15425, Oropetium_20150105_10040, Oropetium_20150105_06136,
Oropetium_20150105_00594, Oropetium_20150105_23181, Oropetium_20150105_20639, Oropetium_20150105_04672, Oropetium_20150105_11233, Oropetium_20150105_09308, Oropetium_20150105_18096, Oropetium_20150105_06832, Oropetium_20150105_00845, Oropetium_20150105_15373, Oropetium_20150105_21245, Oropetium_20150105_01467, Oropetium_20150105_01194, Oropetium_20150105_01385, Oropetium_20150105_19899, Oropetium_20150105_12315, Oropetium_20150105_00278, Oropetium_20150105_14647, Oropetium_20150105_07062, Oropetium_20150105_02757, Oropetium_20150105_14728, Oropetium_20150105_19699, Oropetium_20150105_14572, Oropetium_20150105_26140, Oropetium_20150105_17569,
Oropetium_20150105_16016, Oropetium_20150105_10188, Oropetium_20150105_11083, Oropetium_20150105_02087, Oropetium_20150105_07440, Oropetium_20150105_20948, Oropetium_20150105_06137, Oropetium_20150105_27222, Oropetium_20150105_19987, Oropetium_20150105_01956, Oropetium_20150105_00100, Oropetium_20150105_24128, Oropetium_20150105_22659, Oropetium_20150105_00947, Oropetium_20150105_12529, Oropetium_20150105_18621, Oropetium_20150105_28001, Oropetium_20150105_18963, Oropetium_20150105_07451, Oropetium_20150105_23098, Oropetium_20150105_23695, Oropetium_20150105_13348, Oropetium_20150105_25840, Oropetium_20150105_13672, Oropetium_20150105_21899,
Oropetium_20150105_16231, Oropetium_20150105_02102, Oropetium_20150105_19023, Oropetium_20150105_04977, Oropetium_20150105_19327, Oropetium_20150105_18210, Oropetium_20150105_14738, Oropetium_20150105_11916, Oropetium_20150105_24892, Oropetium_20150105_22472, Oropetium_20150105_15203, Oropetium_20150105_20472, Oropetium_20150105_16986, Oropetium_20150105_20833, Oropetium_20150105_23428, Oropetium_20150105_05160, Oropetium_20150105_16357, Oropetium_20150105_19142, Oropetium_20150105_26534, Oropetium_20150105_13282, Oropetium_20150105_13955, Oropetium_20150105_11192, Oropetium_20150105_23040, Oropetium_20150105_04173, Oropetium_20150105_18872,
Oropetium_20150105_12097, Oropetium_20150105_16117, Oropetium_20150105_23989, Oropetium_20150105_09559, Oropetium_20150105_23761, Oropetium_20150105_15698, Oropetium_20150105_13816, Oropetium_20150105_10402, Oropetium_20150105_07170, Oropetium_20150105_08411, Oropetium_20150105_10551, Oropetium_20150105_17451, Oropetium_20150105_01203, Oropetium_20150105_10039, Oropetium_20150105_00551, Oropetium_20150105_21923, Oropetium_20150105_16699, Oropetium_20150105_22915, Oropetium_20150105_06968, Oropetium_20150105_22952, Oropetium_20150105_17089, Oropetium_20150105_19796, Oropetium_20150105_17755, Oropetium_20150105_13773, Oropetium_20150105_13734,
Oropetium_20150105_25777, Oropetium_20150105_14954, Oropetium_20150105_00562, Oropetium_20150105_15080, Oropetium_20150105_11874, Oropetium_20150105_14717, Oropetium_20150105_23123, Oropetium_20150105_06980, Oropetium_20150105_21077, Oropetium_20150105_03612, Oropetium_20150105_22660, Oropetium_20150105_23902, Oropetium_20150105_15912, Oropetium_20150105_05828, Oropetium_20150105_18208, Oropetium_20150105_01936, Oropetium_20150105_13589, Oropetium_20150105_06520, Oropetium_20150105_12873, Oropetium_20150105_11165, Oropetium_20150105_12832, Oropetium_20150105_08782, Oropetium_20150105_04957, Oropetium_20150105_09348, Oropetium_20150105_08831,
Oropetium_20150105_24930, Oropetium_20150105_28321, Oropetium_20150105_25735, Oropetium_20150105_10090, Oropetium_20150105_13058, Oropetium_20150105_23205, Oropetium_20150105_13022, Oropetium_20150105_03898, Oropetium_20150105_03715, Oropetium_20150105_24399, Oropetium_20150105_05957, Oropetium_20150105_06727, Oropetium_20150105_26828, Oropetium_20150105_10586, Oropetium_20150105_21155, Oropetium_20150105_00448, Oropetium_20150105_14268, Oropetium_20150105_15008, Oropetium_20150105_14142, Oropetium_20150105_15228, Oropetium_20150105_16425, Oropetium_20150105_15769, Oropetium_20150105_21188, Oropetium_20150105_06697, Oropetium_20150105_23815,
Oropetium_20150105_20755, Oropetium_20150105_15291, Oropetium_20150105_20586, Oropetium_20150105_20546, Oropetium_20150105_21353, Oropetium_20150105_16983, Oropetium_20150105_23243, Oropetium_20150105_18249, Oropetium_20150105_24033, Oropetium_20150105_05182, Oropetium_20150105_09502, Oropetium_20150105_13172, Oropetium_20150105_08563, Oropetium_20150105_15466, Oropetium_20150105_04421, Oropetium_20150105_13927, Oropetium_20150105_25026, Oropetium_20150105_23951, Oropetium_20150105_28038, Oropetium_20150105_24450, Oropetium_20150105_11719, Oropetium_20150105_23144, Oropetium_20150105_19787, Oropetium_20150105_25316, Oropetium_20150105_13932,
Oropetium_20150105_06309, Oropetium_20150105_16413, Oropetium_20150105_03583, Oropetium_20150105_22001, Oropetium_20150105_27641, Oropetium_20150105_15744, Oropetium_20150105_03000, Oropetium_20150105_11121, Oropetium_20150105_26544, Oropetium_20150105_23542, Oropetium_20150105_13345, Oropetium_20150105_10231, Oropetium_20150105_20420, Oropetium_20150105_11410, Oropetium_20150105_13252, Oropetium_20150105_20237, Oropetium_20150105_04766, Oropetium_20150105_01745, Oropetium_20150105_24670, Oropetium_20150105_03864, Oropetium_20150105_26295, Oropetium_20150105_16964, Oropetium_20150105_12975, Oropetium_20150105_05049, Oropetium_20150105_25792,
Oropetium_20150105_02218, Oropetium_20150105_23132, Oropetium_20150105_15090, Oropetium_20150105_21564, Oropetium_20150105_06133, Oropetium_20150105_09558, Oropetium_20150105_22538, Oropetium_20150105_16899, Oropetium_20150105_15900, Oropetium_20150105_05153, Oropetium_20150105_20203, Oropetium_20150105_20467, Oropetium_20150105_19844, Oropetium_20150105_04003, Oropetium_20150105_09481, Oropetium_20150105_07114, Oropetium_20150105_03652, Oropetium_20150105_06015, Oropetium_20150105_19674, Oropetium_20150105_12579, Oropetium_20150105_21368, Oropetium_20150105_00590, Oropetium_20150105_18887, Oropetium_20150105_11066, Oropetium_20150105_06617,
Oropetium_20150105_23278, Oropetium_20150105_03340, Oropetium_20150105_22315, Oropetium_20150105_03076, Oropetium_20150105_09524, Oropetium_20150105_25004, Oropetium_20150105_16689, Oropetium_20150105_28363, Oropetium_20150105_13290, Oropetium_20150105_25684, Oropetium_20150105_26322, Oropetium_20150105_10072, Oropetium_20150105_09642, Oropetium_20150105_18606, Oropetium_20150105_13168, Oropetium_20150105_19886, Oropetium_20150105_06340, Oropetium_20150105_15224, Oropetium_20150105_13689, Oropetium_20150105_00125, Oropetium_20150105_27232, Oropetium_20150105_16168, Oropetium_20150105_24844, Oropetium_20150105_18575, Oropetium_20150105_25118,
Oropetium_20150105_08744, Oropetium_20150105_21854, Oropetium_20150105_20564, Oropetium_20150105_15598, Oropetium_20150105_18057, Oropetium_20150105_08487, Oropetium_20150105_21078, Oropetium_20150105_10860, Oropetium_20150105_24501, Oropetium_20150105_02647, Oropetium_20150105_18163, Oropetium_20150105_04675, Oropetium_20150105_26498, Oropetium_20150105_01580, Oropetium_20150105_22539, Oropetium_20150105_08739, Oropetium_20150105_26793, Oropetium_20150105_22574, Oropetium_20150105_19722, Oropetium_20150105_09679, Oropetium_20150105_16875, Oropetium_20150105_01927, Oropetium_20150105_23735, Oropetium_20150105_18751, Oropetium_20150105_12978,
Oropetium_20150105_18109, Oropetium_20150105_16760, Oropetium_20150105_01308, Oropetium_20150105_15800, Oropetium_20150105_17673, Oropetium_20150105_17999, Oropetium_20150105_19810, Oropetium_20150105_03396, Oropetium_20150105_17124, Oropetium_20150105_27270, Oropetium_20150105_06896, Oropetium_20150105_20091, Oropetium_20150105_07871, Oropetium_20150105_00461, Oropetium_20150105_06043, Oropetium_20150105_17261, Oropetium_20150105_04870, Oropetium_20150105_21831, Oropetium_20150105_04311, Oropetium_20150105_05453, Oropetium_20150105_11574, Oropetium_20150105_02070, Oropetium_20150105_09446, Oropetium_20150105_24592, Oropetium_20150105_06903,
Oropetium_20150105_06466, Oropetium_20150105_22425, Oropetium_20150105_23156, Oropetium_20150105_09355, Oropetium_20150105_24785, Oropetium_20150105_16769, Oropetium_20150105_23884, Oropetium_20150105_03981, Oropetium_20150105_16880, Oropetium_20150105_22307, Oropetium_20150105_27985, Oropetium_20150105_05058, Oropetium_20150105_00985, Oropetium_20150105_19842, Oropetium_20150105_05149, Oropetium_20150105_26161, Oropetium_20150105_14945, Oropetium_20150105_21747, Oropetium_20150105_05561, Oropetium_20150105_16995, Oropetium_20150105_20019, Oropetium_20150105_09908, Oropetium_20150105_10824, Oropetium_20150105_13291, Oropetium_20150105_13693,
Oropetium_20150105_14860, Oropetium_20150105_03423, Oropetium_20150105_27917, Oropetium_20150105_18771, Oropetium_20150105_15379, Oropetium_20150105_26522, Oropetium_20150105_08762, Oropetium_20150105_05186, Oropetium_20150105_11939, Oropetium_20150105_13315, Oropetium_20150105_09554, Oropetium_20150105_12065, Oropetium_20150105_24461, Oropetium_20150105_13233, Oropetium_20150105_13516, Oropetium_20150105_27478, Oropetium_20150105_11286, Oropetium_20150105_04738, Oropetium_20150105_04107, Oropetium_20150105_24902, Oropetium_20150105_05774, Oropetium_20150105_26653, Oropetium_20150105_01299, Oropetium_20150105_22916, Oropetium_20150105_00398,
Oropetium_20150105_25084, Oropetium_20150105_26646, Oropetium_20150105_12654, Oropetium_20150105_03008, Oropetium_20150105_04007, Oropetium_20150105_23089, Oropetium_20150105_20842, Oropetium_20150105_18997, Oropetium_20150105_05580, Oropetium_20150105_03945, Oropetium_20150105_16896, Oropetium_20150105_15916, Oropetium_20150105_19914, Oropetium_20150105_18869, Oropetium_20150105_04859, Oropetium_20150105_21585, Oropetium_20150105_21472, Oropetium_20150105_13968, Oropetium_20150105_22191, Oropetium_20150105_26771
